Target: LYZL6
Organism: Homo sapiens
Evidence: text mining, prediction, high-throughput screens or automatic expansion of pathway diagrams; not curated as such by hand
Identifier: O75951
Protein name: Lysozyme-like protein 6

Text-mined or predicted regulation:
- Transcription factors without a cited paper, each regulates transcription of LYZL6: CTCF [PAZAR, DoRothEA confidence D]